Pathway: Primary immunodeficiency - Phocoena phocoena (harbor porpoise)
KEGG pathway pphc05340
Organism: Phocoena phocoena (harbor porpoise) (Eukaryotes > Animals > Mammals > Artiodactyla)
Derived from the reference map by orthology, which does not show that the pathway is active here.
Only part of this genome's gene assignments is listed here.
Class: Human Diseases > Immune disease

Genes
ADA (136134737): adenosine deaminase [K01488; EC 3.5.4.4]
CD40 (136134940): (RefSeq) tumor necrosis factor receptor superfamily member 5 [K03160]
CD40LG (136142617): (RefSeq) CD40 ligand [K03161]
UNG (136133201): uracil-DNA glycosylase [K03648; EC 3.2.2.27]
IL2RG (136142687): (RefSeq) cytokine receptor common subunit gamma [K05070]
IL7R (136120778): (RefSeq) interleukin-7 receptor subunit alpha isoform X1 [K05072]
TNFRSF13B (136139199): (RefSeq) tumor necrosis factor receptor superfamily member 13B [K05150]
TAP1 (136128839): ATP-binding cassette, subfamily B (MDR/TAP), member 2 [K05653; EC 7.4.2.14]
TAP2 (136128768): ATP-binding cassette, subfamily B (MDR/TAP), member 3 [K05654; EC 7.4.2.14]
LCK (136122796): lymphocyte cell-specific protein tyrosine kinase [K05856; EC 2.7.10.2]
CD3D (136127267): T-cell surface glycoprotein CD3 delta chain [K06450]
CD3E (136126498): T-cell surface glycoprotein CD3 epsilon chain [K06451]
CD4 (136130519): T-cell surface glycoprotein CD4 [K06454]
CD8A (136133858): T-cell surface glycoprotein CD8 alpha chain [K06458]
CD8B (136133871): T-cell surface glycoprotein CD8 beta chain [K06459]
CD19 (136134601): B-lymphocyte antigen CD19 [K06465]
PTPRC (136118696): receptor-type tyrosine-protein phosphatase C [K06478; EC 3.1.3.48]
ICOS (136125417): inducible T-cell co-stimulator [K06713]
136143288: immunoglobulin heavy chain [K06856]
IKBKG (136142403): inhibitor of nuclear factor kappa-B kinase subunit gamma [K07210]
ZAP70 (136134146): tyrosine-protein kinase ZAP-70 [K07360; EC 2.7.10.2]
BTK (136142522): Bruton agammaglobulinemia tyrosine kinase [K07370; EC 2.7.10.2]
BLNK (136136089): B-cell linker protein [K07371]
CIITA (136134406): MHC class II transactivator [K08060; EC 2.7.11.1]
RFX5 (136134147): regulatory factor X 5 [K08061]
RFXANK (136120551): regulatory factor X-associated ankyrin-containing protein [K08062]
RFXAP (136137506): regulatory factor X-associated protein [K08063]
AIRE (136122136): autoimmune regulator [K10603]
RAG1 (136127310): V(D)J recombination-activating protein 1 [K10628; EC 2.3.2.27]
DCLRE1C (136142119): DNA cross-link repair 1C protein [K10887; EC 3.1.-.-]
RAG2 (136126679): recombination-activating protein 2 [K10988]
AICDA (136131465): activation-induced cytidine deaminase [K10989; EC 3.5.4.38]
JAK3 (136119941): Janus kinase 3 [K11218; EC 2.7.10.2]
136132694: calcium release-activated calcium channel protein 1 [K16056]
